Organism: Oryza sativa ssp. indica
Source: MapMan bin assignment (PLAZA 5.0)

Genes assigned to this bin (2):
- OsR498G0408840900.01
- OsR498G0204287700.01

MapMan bin: Cell wall organisation > lignin > monolignol biosynthesis > hydroxycinnamoyl-CoA:quinate/shikimate O-hydroxycinnamoyltransferase (HCT)
Identifier: 21.6.1.1
Parent bin: Cell wall organisation > lignin > monolignol biosynthesis
